Predicted complex FBXO40-IQGAP1-IQGAP2-JMY and others
Organism: Homo sapiens
Complex Portal accession: CPX-16749

Components:
MYL12B (Myosin regulatory light chain 12B, UniProt O14950)
MYL3 (Myosin light chain 3, UniProt P08590)
MYH9 (Myosin-9, UniProt P35579)
MYH10 (Myosin-10, UniProt P35580)
IQGAP1 (Ras GTPase-activating-like protein IQGAP1, UniProt P46940)
MYL6 (Myosin light polypeptide 6, UniProt P60660)
IQGAP2 (Ras GTPase-activating-like protein IQGAP2, UniProt Q13576)
MYH14 (Myosin-14, UniProt Q7Z406)
SYNPO (Synaptopodin, UniProt Q8N3V7)
PTGR3 (Prostaglandin reductase 3, UniProt Q8N4Q0)
JMY (Junction-mediating and -regulatory protein, UniProt Q8N9B5)
FBXO40 (F-box only protein 40, UniProt Q9UH90)

hu.MAP: huMAP3_10270.1
Evidence: machine learning method evidence used in automatic assertion (ECO:0008004)